DNA replication in Borrelia recurrentis A1

Class: Genetic information processing. Proteins placed by automatic annotation (unreviewed entries).

Member: ribonucleoside-diphosphate reductase (EC 1.17.4.1). Genes: nrdF (BRE_1045, B5RRW6), nrdE (BRE_1046, B5RRW7)
  a 2'-deoxyribonucleoside 5'-diphosphate + [thioredoxin]-disulfide + H2O = a ribonucleoside 5'-diphosphate + [thioredoxin]-dithiol [RHEA:23252]
